Terpenoid backbone biosynthesis in Achromobacter mucicolens
Subsystem of 1389922.10 (emmamglass/ProbioticsAndWomensHealth), a genome-scale metabolic model of Achromobacter mucicolens. It holds 15 reactions and 12 genes.
The model file names no subsystems; reactions are grouped by the subsystem or pathway that their identifiers have in BiGG, VMH, KEGG or MetaCyc, so a group may be only a fragment of its pathway.
The model names genes by KEGG entries, such as axy:AXYL_02807. These are probably homologs, not this organism's own genes.

1. 1-Deoxy-D-xylulose-5-phosphate isomeroreductase (rxn19646_c), EC 1.1.1.267
   2-C-methyl-D-erythritol4-phosphate + NADP <=> 1-deoxy-D-xylulose5-phosphate + NADPH + H+  (cytosol)
   Genes: axy:AXYL_02807

2. Cdp-Me Kinase (rxn27525_c), EC 2.7.1.148
   4--cytidine5-diphospho-2-C-methyl-D-erythritol + ATP <=> 2-phospho-4--cytidine5-diphospho-2-C-methyl-D-erythritol + ADP + H+  (cytosol)
   Genes: dtx:ATSB10_19560 or ais:BUW96_16650

3. Hydroxymethylglutaryl-Coa Reductase (rxn37685_c), EC 1.1.1.88
   Mevalonic acid + 2 NAD + CoA <=> 2 NADH + 2 H+ + HMG-CoA  (cytosol)
   Genes: asw:CVS48_17610

4. 2-C-methyl-D-erythritol 2,4-cyclodiphosphate synthase (rxn28646_c), EC 4.6.1.12
   2-C-methyl-D-erythritol2-4-cyclodiphosphate + CMP => 2-phospho-4--cytidine5-diphospho-2-C-methyl-D-erythritol  (cytosol)
   Genes: axy:AXYL_01477

5. (E)-4-hydroxy-3-methylbut-2-en-1-yl-diphosphate:oxidized ferredoxin (rxn32619_c), EC 1.17.7.1
   2 H+ + 2-C-methyl-D-erythritol2-4-cyclodiphosphate + 2 Reducedferredoxin <=> H2O + 1-Hydroxy-2-methyl-2-butenyl 4-diphosphate + 2 Oxidizedferredoxin  (cytosol)
   Genes: achb:DVB37_08605

6. (E)-4-hydroxy-3-methylbut-2-en-1-yl diphosphate reductase (rxn26481_c), EC 1.17.1.2
   1-Hydroxy-2-methyl-2-butenyl 4-diphosphate + NADH + H+ => H2O + NAD + DMAPP  (cytosol)
   Genes: sth:STH1670 or achb:DVB37_07065

7. Isopentenylpyrophosphate Isomerase (rxn19936_c), EC 5.3.3.2
   Isopentenyldiphosphate <=> DMAPP  (cytosol)
   Genes: dbr:Deba_2887

8. (2E,6E)-farnesyl diphosphate synthetase (rxn38135_c), EC 2.5.1.1
   Isopentenyldiphosphate + DMAPP => PPi + H+ + Geranyldiphosphate  (cytosol)
   Genes: axo:NH44784_002671

9. (2E,6E)-farnesyl diphosphate synthase (rxn38104_c), EC 2.5.1.10
   Geranyldiphosphate + Isopentenyldiphosphate => PPi + H+ + Farnesyldiphosphate  (cytosol)
   Genes: axo:NH44784_002671

10. (2E,6E)-Farnesyl-Diphosphate:Isopentenyl-Diphosphate Farnesyltranstransferase (Adding 5 Isopentenyl Units) (rxn09037_c), EC 2.5.1.90
   Farnesyldiphosphate + 5 Isopentenyldiphosphate => 5 PPi + 5 H+ + Farnesylfarnesylgeraniol  (cytosol)
   Genes: achb:DVB37_26085

11. (E)-4-hydroxy-3-methylbut-2-en-1-yl diphosphate reductase (rxn19956_c), EC 1.17.1.2
   NADPH + H+ + 1-Hydroxy-2-methyl-2-butenyl 4-diphosphate => H2O + NADP + Isopentenyldiphosphate  (cytosol)
   Genes: sth:STH1670 or achb:DVB37_07065

12. Di-Trans,Poly-Cis-Decaprenyl-Diphosphate:Isopentenyl-Diphosphate (rxn32376_c), EC 2.5.1.31
   trans,trans,cis-Geranylgeranyl diphosphate + 7 Isopentenyldiphosphate => 7 PPi + 7 H+ + Bactoprenyl diphosphate  (cytosol)
   Genes: achb:DVB37_10740

13. ATP:(R)-mevalonate 5-phosphotransferase (rxn01607_c), EC 2.7.1.36
   ATP + Mevalonic acid <=> 5-phosphomevalonate + ADP + H+  (cytosol)

14. ATP:(R)-5-phosphomevalonate phosphotransferase (rxn02322_c), EC 2.7.4.2
   5-phosphomevalonate + ATP + H+ <=> 5-diphosphomevalonate + ADP  (cytosol)

15. Atp:(R)-5-Diphosphomevalonate Carboxy-Lyase (Adding Atp; Isopentenyl-Diphosphate-Forming) (rxn00829_c), EC 4.1.1.33
   5-diphosphomevalonate + ATP => Isopentenyldiphosphate + ADP + Phosphate + CO2  (cytosol)